Pathway: MAPK signaling pathway - Ovis canadensis (bighorn sheep)
KEGG pathway ocan04010
Organism: Ovis canadensis (bighorn sheep) (Eukaryotes > Animals > Mammals > Artiodactyla)
Derived from the reference map by orthology, which does not show that the pathway is active here.
Only part of this genome's gene assignments is listed here.
Class: Environmental Information Processing > Signal transduction

Interactions and regulation (reference wiring, genes placed by orthology)
- Key: -> activation, -| inhibition, => induced expression, =| repressed expression, --- binding, -+- dissociation, ..> indirect effect, -/- lost interaction, ... state change.
- 3',5'-Cyclic AMP -> RAPGEF2; PRKACA/PRKACB
- RAPGEF2 -> KRAS group (KRAS, NRAS, RRAS, RRAS2, MRAS, 138434394 [RRAS2])
- KRAS group -> BRAF; RAF1; ARAF
- ARAF -> MAP2K1; MAP2K2 (phosphorylation)
- MAP2K2 phosphorylates MAPK1/MAPK3
- MAPK1/MAPK3 --- LAMTOR3
- MAPK1/MAPK3 phosphorylates MAPT, PLA2G4A group (PLA2G4A, PLA2G4E, PLA2G4F, PLA2G4D, PLA2G4B), MKNK1/MKNK2, RPS6KA1 group (RPS6KA1, RPS6KA2, RPS6KA6, RPS6KA3), ELK1, ELK4 and MYC
- LAMTOR3 --- MAP2K1; MAP2K2
- MAP2K1 phosphorylates MAPK1/MAPK3
- RPS6KA1 group phosphorylates ATF4/138445340 [ATF4]
- MKNK1/MKNK2 phosphorylates ATF4/138445340 [ATF4]
- RAF1 phosphorylates MAP2K1 and MAP2K2
- BRAF phosphorylates MAP2K1 and MAP2K2
- PRKACA/PRKACB phosphorylates RAP1B
- RAP1B -> BRAF
- Diacylglycerol -> PRKCA/PRKCB/PRKCG; PRKACA/PRKACB
- PRKCA/PRKCB/PRKCG phosphorylates KRAS group and RAF1
- CACNA1B group (CACNA1B, CACNA1C, CACNA1D, CACNA1G, CACNA1S, CACNA2D3, CACNG1, CACNG3, CACNG7, 138415852 [CACNA1E]) is linked to RASGRF1/RASGRF2 and RASGRP2/RASGRP3/RASGRP4 via Calcium cation
- RASGRP2/RASGRP3/RASGRP4 -> KRAS group
- RASGRF1/RASGRF2 -> KRAS group
- AREG group (AREG, FGF1, FGF18, FGF10, FGF3, FGF4, FGF8, FGF20, FGF17, FGF6, FGF22, FGF5, FGF7, FGF9, FGF16, FGF23, NGF, BDNF, NTF3, NTF4, INS, IGF1, IGF2, PDGFA, PDGFD, PDGFC, CSF1, KITLG, FLT3LG, VEGFA, PGF, VEGFC, VEGFD, HGF, ANGPT1, ANGPT2, ANGPT4, EFNA3, EFNA4, EFNA1, EFNA2, EFNA5, ARTN) -> EGFR group (EGFR, ERBB2, ERBB3, ERBB4, FGFR1, FGFR2, FGFR3, FGFR4, NGFR, NTRK1, NTRK2, IGF1R, PDGFRA, PDGFRB, CSF1R, KIT, FLT3, FLT1, FLT4, KDR, MET, TEK, EPHA2, RET)
- GNG14/GNG12 -> RASA2
- RASA2 -| KRAS group
- SOS1/SOS2 --- GRB2
- SOS1/SOS2 -> KRAS group
- GRB2 --- EGFR group
- NF1 -| KRAS group
- RASA1 -| KRAS group
- PTPN5/DUSP3 -| MAPK1/MAPK3 (dephosphorylation)
- DUSP1 group (DUSP1, DUSP7, DUSP8, DUSP5, DUSP4, DUSP2, DUSP16, DUSP6) -| MAPK1/MAPK3 (dephosphorylation)
- PPP3CB group (PPP3CB, PPP3CC, PPP3CA, PPP3R2, PPP3R1) dephosphorylates NFATC1 and NFATC3
- the complex of ELK4 + ELK1 => FOS
- CDC42 -> PAK2
- PAK2 phosphorylates MAP3K2/MAP3K3
- MAP3K9/MAP3K10 phosphorylates MAP2K7
- MAP2K7 phosphorylates MAPK8/MAPK9/MAPK10
- MAPK8/MAPK9/MAPK10 --- CRKL/CRK
- MAPK8/MAPK9/MAPK10 phosphorylates JUN/FOS, JUND, ELK1 and TP53
- MAPK8/MAPK9/MAPK10 -| NFATC1; NFATC3 (phosphorylation)
- PPM1A -| MAP2K3; MAP2K7; MAP2K4/138435546 [MAP2K4] (dephosphorylation)
- MAP2K4/138435546 [MAP2K4] --- CRKL/CRK; FLNA; ARRB1/ARRB2
- MAP2K4/138435546 [MAP2K4] phosphorylates MAPK8/MAPK9/MAPK10
- MAP2K3 phosphorylates MAPK13/MAPK11/MAPK12
- MAPK13/MAPK11/MAPK12 phosphorylates ELK1, TP53, ELK4, DDIT3, MEF2C, MAPKAPK5, MAPKAPK2/MAPKAPK3, RPS6KA4 and CDC25B
- RPS6KA4 phosphorylates ATF4/138445340 [ATF4]
- MAPKAPK2/MAPKAPK3 phosphorylates ATF4/138445340 [ATF4]
- MAPK8IP1 --- MAPK8/MAPK9/MAPK10; MAP2K7; MAP3K11
- MAP3K11 phosphorylates MAP2K7
- DUSP7 group (DUSP7, DUSP8, DUSP5, DUSP4, DUSP2, DUSP16) -| MAPK8/MAPK9/MAPK10; MAPK13/MAPK11/MAPK12 (dephosphorylation)
- MECOM -| MAPK8/MAPK9/MAPK10
- TNF -> TNFRSF1A
- TNFRSF1A is linked to TRADD (relation type not given)
- TRADD -> TRAF2
- TRADD -> CASP3 (indirect effect)
- CASP3 -> STK4; PAK2
- TRAF2 -> MAP4K2; MAP3K5; TAB1
- TAB1 -> MAP3K7
- MAP3K7 phosphorylates MAP3K14, CHUK/IKBKB/IKBKG, MAP2K3 and NLK
- CHUK/IKBKB/IKBKG ..> NFKB1/NFKB2/RELA
- MAP3K14 ..> NFKB1/NFKB2/RELA
- MAP3K14 phosphorylates CHUK/IKBKB/IKBKG
- MAP3K5 phosphorylates MAP2K3
- IL1B -> IL1R1/IL1RAP
- IL1R1/IL1RAP -> MYD88
- MYD88 -> IRAK4
- IRAK4 -> TRAF6 (indirect effect)
- TRAF6 --- TAB1
- FASLG -> FAS
- FAS -> DAXX
- DAXX -> MAP3K5
- TGFB1/TGFB2/TGFB3 -> TGFBR2
- TGFBR2 -> DAXX
- Lipopolysaccharide -> CD14
- CD14 ..> TAB1
- MAP3K20 phosphorylates MAP2K7
- AKT3/AKT2/AKT1 -| MAP3K5; MAP2K4/138435546 [MAP2K4] (phosphorylation)
- PTPN5/DUSP3 -| MAPK8/MAPK9/MAPK10; MAPK13/MAPK11/MAPK12 (dephosphorylation)
- GADD45A/GADD45B -> MAP3K4
- MAP3K4 -> MAP2K3 (phosphorylation)
- TAB2 --- TRAF6
- TAB2 -> MAP3K7
- TAOK3/TAOK2/TAOK1 -> MAP2K3 (phosphorylation)
- PPM1B -| MAP3K7 (dephosphorylation)
- PPP5C -| MAP3K5 (dephosphorylation)

Genes
- CASP3 (138431063): caspase 3 [K02187; EC 3.4.22.56]
- DAXX (138425099): death-associated protein 6 [K02308]
- NFKB1 (138442363): nuclear factor NF-kappa-B p105 subunit [K02580]
- NGF (138446582): nerve growth factor, beta [K02582]
- NGFR (138415076): tumor necrosis factor receptor superfamily member 16 [K02583]
- PRKCA (138414601): classical protein kinase C alpha type [K02677; EC 2.7.11.13]
- SOS1 (138437019): son of sevenless [K03099]
- SOS2 (138443553): son of sevenless [K03099]
- TNF (138425411): tumor necrosis factor superfamily, member 2 [K03156]
- TNFRSF1A (138437883): tumor necrosis factor receptor superfamily member 1A [K03158]
- TRADD (138418609): tumor necrosis factor receptor type 1-associated DEATH domain protein [K03171]
- TRAF2 (138435304): TNF receptor-associated factor 2 [K03173; EC 2.3.2.27]
- TRAF6 (138421202): TNF receptor-associated factor 6 [K03175; EC 2.3.2.27]
- NTRK1 (138433760): neurotrophic tyrosine kinase receptor type 1 [K03176; EC 2.7.10.1]
- PRKACA (138440826): protein kinase A [K04345; EC 2.7.11.11]
- PRKACB (138443585): protein kinase A [K04345; EC 2.7.11.11]
- GNG14 (138440881): guanine nucleotide-binding protein G(I)/G(S)/G(O) subunit gamma-12 [K04347]
- GNG12 (138442650): guanine nucleotide-binding protein G(I)/G(S)/G(O) subunit gamma-12 [K04347]
- PPP3CB (138430154): serine/threonine-protein phosphatase 2B catalytic subunit [K04348; EC 3.1.3.16]
- PPP3CC (138433400): serine/threonine-protein phosphatase 2B catalytic subunit [K04348; EC 3.1.3.16]
- PPP3CA (138442368): serine/threonine-protein phosphatase 2B catalytic subunit [K04348; EC 3.1.3.16]
- RASGRF1 (138423121): Ras-specific guanine nucleotide-releasing factor 1 [K04349]
- RASA1 (138440493): Ras GTPase-activating protein 1 [K04352]
- BDNF (138420552): brain-derived neurotrophic factor [K04355]
- NTF3 (138436018): neurotrophin 3 [K04356]
- FGF18 (138421584): fibroblast growth factor [K04358]
- FGF10 (138421920): fibroblast growth factor [K04358]
- FGF3 (138426465): fibroblast growth factor [K04358]
- FGF4 (138427126): fibroblast growth factor [K04358]
- FGF8 (138427587): fibroblast growth factor [K04358]
- FGF20 (138430849): fibroblast growth factor [K04358]
- FGF17 (138432614): fibroblast growth factor [K04358]
- FGF6 (138436028): fibroblast growth factor [K04358]
- FGF22 (138441243): fibroblast growth factor [K04358]
- FGF5 (138442930): fibroblast growth factor [K04358]
- FGF7 (138443708): fibroblast growth factor [K04358]
- FGF9 (138446605): fibroblast growth factor [K04358]
- FGF16 (138931095): fibroblast growth factor [K04358]
- PDGFA (138429620): platelet-derived growth factor subunit A [K04359]
- NTRK2 (138433341): neurotrophic tyrosine kinase receptor type 2 [K04360; EC 2.7.10.1]
- EGFR (138424380): epidermal growth factor receptor [K04361; EC 2.7.10.1]
- FGFR1 (138430961): fibroblast growth factor receptor 1 [K04362; EC 2.7.10.1]
- PDGFRA (138442535): platelet-derived growth factor receptor alpha [K04363; EC 2.7.10.1]
- GRB2 (138414544): growth factor receptor-bound protein 2 [K04364]
- BRAF (138439564): B-Raf proto-oncogene serine/threonine-protein kinase [K04365; EC 2.7.11.1]
- RAF1 (138424298): RAF proto-oncogene serine/threonine-protein kinase [K04366; EC 2.7.11.1]
- MAP2K1 (138444295): mitogen-activated protein kinase kinase 1 [K04368; EC 2.7.12.2]
- MAP2K2 (138440265): mitogen-activated protein kinase kinase 2 [K04369; EC 2.7.12.2]
- LAMTOR3 (138442381): ragulator complex protein LAMTOR3 [K04370]
- MAPK1 (138422868): mitogen-activated protein kinase 1/3 [K04371; EC 2.7.11.24]
- MAPK3 (138428981): mitogen-activated protein kinase 1/3 [K04371; EC 2.7.11.24]
- MKNK1 (138440708): MAP kinase interacting serine/threonine kinase [K04372; EC 2.7.11.1]
- MKNK2 (138441084): MAP kinase interacting serine/threonine kinase [K04372; EC 2.7.11.1]
- RPS6KA1 (138433011): ribosomal protein S6 kinase alpha-1/2/3/6 [K04373; EC 2.7.11.1]
- RPS6KA2 (138445404): ribosomal protein S6 kinase alpha-1/2/3/6 [K04373; EC 2.7.11.1]
- RPS6KA6 (138930340): ribosomal protein S6 kinase alpha-1/2/3/6 [K04373; EC 2.7.11.1]
- RPS6KA3 (138930936): ribosomal protein S6 kinase alpha-1/2/3/6 [K04373; EC 2.7.11.1]
- ATF4 (138437921): cyclic AMP-dependent transcription factor ATF-4 [K04374]
- 138445340: cyclic AMP-dependent transcription factor ATF-4 [K04374]
- ELK1 (138931046): ETS domain-containing protein Elk-1 [K04375]
- ELK4 (138416326): ETS domain-containing protein Elk-4 [K04376]
- MYC (138446185): Myc proto-oncogene protein [K04377]
- FOS (138443198): proto-oncogene protein c-fos [K04379]
- MAPT (138414371): microtubule-associated protein tau [K04380]
- IL1R1 (138437109): interleukin 1 receptor type I [K04386]
- TGFBR2 (138424413): TGF-beta receptor type-2 [K04388; EC 2.7.11.30]
- FASLG (138416478): tumor necrosis factor ligand superfamily member 6 [K04389]
- FAS (138427847): tumor necrosis factor receptor superfamily member 6 [K04390]
- CD14 (138441376): monocyte differentiation antigen CD14 [K04391]
- CDC42 (138434430): cell division control protein 42 [K04393]
- GADD45A (138425706): growth arrest and DNA-damage-inducible protein [K04402]
- GADD45B (138441104): growth arrest and DNA-damage-inducible protein [K04402]
- TAB1 (138436117): TAK1-binding protein 1 [K04403]
- TAB2 (138444933): TAK1-binding protein 2 [K04404]
- MAP4K3 (138437020): mitogen-activated protein kinase kinase kinase kinase 3 [K04406; EC 2.7.11.1]
- MAP4K4 (138437106): mitogen-activated protein kinase kinase kinase kinase 4 [K04407; EC 2.7.11.1]
- PAK2 (138422213): p21-activated kinase 2 [K04410; EC 2.7.11.1]
- STK4 (138417761): serine/threonine kinase 4 [K04411]
- MAP4K2 (138426757): mitogen-activated protein kinase kinase kinase kinase 2 [K04414; EC 2.7.11.1]
- MAP3K9 (138443189): mitogen-activated protein kinase kinase kinase 9 [K04417; EC 2.7.11.25]
- MAP3K10 (138418861): mitogen-activated protein kinase kinase kinase 10 [K04418; EC 2.7.11.25]
- MAP3K11 (138427042): mitogen-activated protein kinase kinase kinase 11 [K04419; EC 2.7.11.25]
- MAP3K2 (138433747): mitogen-activated protein kinase kinase kinase 2 [K04420; EC 2.7.11.25]
- MAP3K3 (138414387): mitogen-activated protein kinase kinase kinase 3 [K04421; EC 2.7.11.25]
- MAP3K20 (138433855): sterile alpha motif and leucine zipper containing kinase AZK [K04424; EC 2.7.11.25]
- MAP3K5 (138444875): mitogen-activated protein kinase kinase kinase 5 [K04426; EC 2.7.11.25]
- MAP3K7 (138444800): mitogen-activated protein kinase kinase kinase 7 [K04427; EC 2.7.11.25]
- MAP3K4 (138445061): mitogen-activated protein kinase kinase kinase 4 [K04428; EC 2.7.11.25]
- TAOK3 (138422674): thousand and one amino acid protein kinase [K04429; EC 2.7.11.1]
- TAOK2 (138428985): thousand and one amino acid protein kinase [K04429; EC 2.7.11.1]
- TAOK1 (138447301): thousand and one amino acid protein kinase [K04429; EC 2.7.11.1]
- 138435546: mitogen-activated protein kinase kinase 4 [K04430; EC 2.7.12.2]
- MAP2K4 (138447528): mitogen-activated protein kinase kinase 4 [K04430; EC 2.7.12.2]
- MAP2K7 (138440220): mitogen-activated protein kinase kinase 7 [K04431; EC 2.7.12.2]
- MAP2K3 (138415043): mitogen-activated protein kinase kinase 3 [K04432; EC 2.7.12.2]
- MAPK8IP1 (138421351): mitogen-activated protein kinase 8 interacting protein 1 [K04434]
- FLNA (138930357): filamin-A [K04437]
- CRKL (138422882): C-crk adapter molecule crk [K04438]
- CRK (138447350): C-crk adapter molecule crk [K04438]
- ARRB1 (138420051): beta-arrestin [K04439]
- ARRB2 (138447418): beta-arrestin [K04439]
- MAPK8 (138430308): mitogen-activated protein kinase 8/9/10 (c-Jun N-terminal kinase) [K04440; EC 2.7.11.24]
- MAPK9 (138440071): mitogen-activated protein kinase 8/9/10 (c-Jun N-terminal kinase) [K04440; EC 2.7.11.24]
- MAPK10 (138442181): mitogen-activated protein kinase 8/9/10 (c-Jun N-terminal kinase) [K04440; EC 2.7.11.24]
- MAPK13 (138425840): p38 MAP kinase [K04441; EC 2.7.11.24]
- MAPK11 (138436199): p38 MAP kinase [K04441; EC 2.7.11.24]
- MAPK12 (138436200): p38 MAP kinase [K04441; EC 2.7.11.24]
- MAPKAPK5 (138422736): mitogen-activated protein kinase-activated protein kinase 5 [K04442; EC 2.7.11.1]
- MAPKAPK2 (138415969): mitogen-activated protein kinase-activated protein kinase 2 [K04443; EC 2.7.11.1]
- MAPKAPK3 (138424707): mitogen-activated protein kinase-activated protein kinase 3 [K04444; EC 2.7.11.1]
- NFATC1 (138428491): nuclear factor of activated T-cells, cytoplasmic 1 [K04446]
- JUN (138441758): transcription factor AP-1 [K04448]
- JUND (138440698): transcription factor jun-D [K04449]
- TP53 (138447469): tumor protein p53 [K04451]
- DDIT3 (138437490): DNA damage-inducible transcript 3 [K04452]
- MEF2C (138440497): MADS-box transcription enhancer factor 2C [K04454]
- AKT3 (138416431): RAC serine/threonine-protein kinase [K04456; EC 2.7.11.1]
- AKT2 (138418135): RAC serine/threonine-protein kinase [K04456; EC 2.7.11.1]
- AKT1 (138423522): RAC serine/threonine-protein kinase [K04456; EC 2.7.11.1]
- PPM1A (138443781): protein phosphatase 1A [K04457; EC 3.1.3.16]
- DUSP7 (138424475): dual specificity protein phosphatase [K04459; EC 3.1.3.16, 3.1.3.48]
- DUSP8 (138426854): dual specificity protein phosphatase [K04459; EC 3.1.3.16, 3.1.3.48]
- DUSP5 (138427886): dual specificity protein phosphatase [K04459; EC 3.1.3.16, 3.1.3.48]
- DUSP4 (138430855): dual specificity protein phosphatase [K04459; EC 3.1.3.16, 3.1.3.48]
- DUSP2 (138437159): dual specificity protein phosphatase [K04459; EC 3.1.3.16, 3.1.3.48]
- DUSP16 (138437789): dual specificity protein phosphatase [K04459; EC 3.1.3.16, 3.1.3.48]
- PPP5C (138418199): serine/threonine-protein phosphatase 5 [K04460; EC 3.1.3.16]
- PPM1B (138436990): protein phosphatase 1B [K04461; EC 3.1.3.16]
- MECOM (138424168): [histone H3]-lysine9 N-methyltransferase (ecotropic virus integration site 1 protein) [K04462; EC 2.1.1.367]
- MAPK7 (138415002): mitogen-activated protein kinase 7 [K04464; EC 2.7.11.24]
- MAP3K14 (138415279): mitogen-activated protein kinase kinase kinase 14 [K04466; EC 2.7.11.25]
- CHUK (138427568): inhibitor of nuclear factor kappa-B kinase subunit alpha [K04467; EC 2.7.11.10]
- NLK (138447280): nemo like kinase [K04468; EC 2.7.11.24]
- NFKB2 (138427631): nuclear factor of kappa light polypeptide gene enhancer in B-cells 2 [K04469]
- IL1B (138435556): interleukin 1 beta [K04519]
- INS (138426841): insulin [K04526]
- IL1RAP (138422587): interleukin 1 receptor accessory protein [K04723]
- MYD88 (138424486): myeloid differentiation primary response protein MyD88 [K04729]
- IRAK4 (138437366): interleukin-1 receptor-associated kinase 4 [K04733; EC 2.7.11.1]
- RELA (138427043): transcription factor p65 [K04735]
- CACNA1B (138435249): voltage-dependent calcium channel N type alpha-1B [K04849]
- CACNA1C (138437899): voltage-dependent calcium channel L type alpha-1C [K04850]
- CACNA1D (138424507): voltage-dependent calcium channel L type alpha-1D [K04851]
- 138415852: voltage-dependent calcium channel R type alpha-1E [K04852]
- CACNA1G (138415050): voltage-dependent calcium channel T type alpha-1G [K04854]
- CACNA1S (138416233): voltage-dependent calcium channel L type alpha-1S [K04857]
- CACNA2D3 (138424506): voltage-dependent calcium channel alpha-2/delta-3 [K04860]
- CACNG1 (138415451): voltage-dependent calcium channel gamma-1 [K04866]
- CACNG3 (138429325): voltage-dependent calcium channel gamma-3 [K04868]
- CACNG7 (138419493): voltage-dependent calcium channel gamma-7 [K04872]
- ERBB2 (138415159): receptor tyrosine-protein kinase erbB-2 [K05083; EC 2.7.10.1]
- ERBB3 (138437524): receptor tyrosine-protein kinase erbB-3 [K05084; EC 2.7.10.1]
- ERBB4 (138434178): receptor tyrosine-protein kinase erbB-4 [K05085; EC 2.7.10.1]
- IGF1R (138423343): insulin-like growth factor 1 receptor [K05087; EC 2.7.10.1]
- PDGFRB (138441427): platelet-derived growth factor receptor beta [K05089; EC 2.7.10.1]
- CSF1R (138441429): macrophage colony-stimulating factor 1 receptor [K05090; EC 2.7.10.1]
- KIT (138442145): proto-oncogene tyrosine-protein kinase Kit [K05091; EC 2.7.10.1]
- FLT3 (138446595): fms-related tyrosine kinase 3 [K05092; EC 2.7.10.1]
- FGFR2 (138427786): fibroblast growth factor receptor 2 [K05093; EC 2.7.10.1]
- FGFR3 (138442224): fibroblast growth factor receptor 3 [K05094; EC 2.7.10.1]
- FGFR4 (138441175): fibroblast growth factor receptor 4 [K05095; EC 2.7.10.1]
- FLT1 (138446592): FMS-like tyrosine kinase 1 [K05096; EC 2.7.10.1]
- FLT4 (138440069): FMS-like tyrosine kinase 4 [K05097; EC 2.7.10.1]
- KDR (138442146): kinase insert domain protein receptor [K05098; EC 2.7.10.1]
- MET (138439316): proto-oncogene tyrosine-protein kinase Met [K05099; EC 2.7.10.1]
- EPHA2 (138433103): Eph receptor A2 [K05103; EC 2.7.10.1]
- TEK (138432693): endothelial-specific receptor tyrosine kinase [K05121; EC 2.7.10.1]
- RET (138430014): proto-oncogene tyrosine-protein kinase Ret [K05126; EC 2.7.10.1]
- VEGFA (138426009): vascular endothelial growth factor A [K05448]
- VEGFC (138430964): vascular endothelial growth factor C/D [K05449]
- VEGFD (138930905): vascular endothelial growth factor C/D [K05449]
- PDGFD (138421065): platelet derived growth factor C/D [K05450]
- PDGFC (138422549): platelet derived growth factor C/D [K05450]
- CSF1 (138432269): macrophage colony-stimulating factor 1 [K05453]
- FLT3LG (138419068): fms-related tyrosine kinase 3 ligand [K05454]
- IGF1 (138437601): insulin-like growth factor 1 [K05459]
- HGF (138438790): hepatocyte growth factor [K05460]
- KITLG (138437237): KIT ligand [K05461]
- EFNA3 (138433357): ephrin-A [K05462]
- EFNA4 (138433365): ephrin-A [K05462]
- EFNA1 (138433397): ephrin-A [K05462]
- EFNA2 (138441273): ephrin-A [K05462]
- EFNA5 (138441540): ephrin-A [K05462]
- ANGPT1 (138445899): angiopoietin 1 [K05465]
- ANGPT2 (138430975): angiopoietin 2 [K05466]
- ANGPT4 (138417123): angiopoietin 4 [K05467]
- CDC25B (138417562): M-phase inducer phosphatase 2 [K05866; EC 3.1.3.48]
- PPP3R2 (138434517): serine/threonine-protein phosphatase 2B regulatory subunit [K06268]
- PPP3R1 (138436801): serine/threonine-protein phosphatase 2B regulatory subunit [K06268]
- IKBKB (138430744): inhibitor of nuclear factor kappa-B kinase subunit beta [K07209; EC 2.7.11.10]
- IKBKG (138930348): inhibitor of nuclear factor kappa-B kinase subunit gamma [K07210]
- KRAS (138437725): GTPase KRas [K07827]
- NRAS (138446533): GTPase NRas [K07828]
- RRAS (138419086): Ras-related protein R-Ras [K07829]
- RRAS2 (138420820): Ras-related protein R-Ras2 [K07830]
- 138434394: Ras-related protein R-Ras2 [K07830]
- MRAS (138425986): Ras-related protein M-Ras [K07831]
- RAP1B (138437412): Ras-related protein Rap-1B [K07836]
- RAPGEF2 (138422408): Rap guanine nucleotide exchange factor 2 [K08018]
- NF1 (138447259): neurofibromin 1 [K08052]
- RASA2 (138425589): Ras GTPase-activating protein 2 [K08053]
- ARAF (138931044): A-Raf proto-oncogene serine/threonine-protein kinase [K08845; EC 2.7.11.1]
- AREG (138442166): amphiregulin [K09782]
- RASGRF2 (138440482): Ras-specific guanine nucleotide-releasing factor 2 [K12326]
- RASGRP2 (138427008): RAS guanyl-releasing protein 2 [K12361]
- RASGRP3 (138435600): RAS guanyl-releasing protein 3 [K12362]
- RASGRP4 (138418114): RAS guanyl-releasing protein 4 [K12363]
- NTF4 (138419061): neurotrophin 4 [K12457]
- TGFB1 (138418887): transforming growth factor beta-1 [K13375]
- TGFB2 (138415998): transforming growth factor beta-2 [K13376]
- TGFB3 (138443922): transforming growth factor beta-3 [K13377]
- IGF2 (138426843): insulin-like growth factor 2 [K13769]
- PLA2G4A (138415731): cytosolic phospholipase A2 [K16342; EC 3.1.1.4]
- PLA2G4E (138443523): cytosolic phospholipase A2 [K16342; EC 3.1.1.4]
- PLA2G4F (138443536): cytosolic phospholipase A2 [K16342; EC 3.1.1.4]
- PLA2G4D (138444219): cytosolic phospholipase A2 [K16342; EC 3.1.1.4]
- PLA2G4B (138444390): cytosolic phospholipase A2 [K16342; EC 3.1.1.4]
- RPS6KA4 (138426708): ribosomal protein S6 kinase alpha-4 [K16510; EC 2.7.11.1]
- PGF (138443197): placenta growth factor [K16859]
- NFATC3 (138418629): nuclear factor of activated T-cells, cytoplasmic 3 [K17333]
- DUSP3 (138415225): dual specificity protein phosphatase 3 [K17614; EC 3.1.3.16, 3.1.3.48]
- PTPN5 (138427174): tyrosine-protein phosphatase non-receptor type 5 [K18018; EC 3.1.3.48]
- FGF1 (138441385): fibroblast growth factor 1 [K18496]
- PRKCB (138429162): classical protein kinase C beta type [K19662; EC 2.7.11.13]
- PRKCG (138418278): classical protein kinase C gamma type [K19663; EC 2.7.11.13]
- DUSP1 (138421579): dual specificity protein phosphatase 1 [K21278; EC 3.1.3.16, 3.1.3.48]
- DUSP6 (138437242): dual specificity protein phosphatase 6 [K21946; EC 3.1.3.16, 3.1.3.48]
- FGF23 (138436030): fibroblast growth factor 23 [K22428]
- ARTN (138440139): artemin [K25415]
